A KEGG organism pathway
Organism: Flavobacteriaceae bacterium AU392 (Prokaryotes > Bacteria > Bacteroidota > unclassified Flavobacteriaceae)
The steps and any description are KEGG's general ones. This genome's genes are matched to them by orthology.

[Reaction sequence 1]
(1) L-Aspartate => 4-Phospho-L-aspartate. ATP + L-Aspartate <=> ADP + 4-Phospho-L-aspartate (R00480, EC 2.7.2.4). Catalysed by aspartate kinase: D1817_00690, D1817_14515; bifunctional aspartokinase / homoserine dehydrogenase 1: D1817_03790, D1817_14725.
(2) 4-Phospho-L-aspartate => L-Aspartate 4-semialdehyde. L-Aspartate 4-semialdehyde + Orthophosphate + NADP+ <=> 4-Phospho-L-aspartate + NADPH + H+ (R02291, EC 1.2.1.11). Catalysed by aspartate-semialdehyde dehydrogenase: D1817_02045.
(3) L-Aspartate 4-semialdehyde => (2S,4S)-4-Hydroxy-2,3,4,5-tetrahydrodipicolinate. L-Aspartate 4-semialdehyde + Pyruvate <=> (2S,4S)-4-Hydroxy-2,3,4,5-tetrahydrodipicolinate + H2O (R10147, EC 4.3.3.7). Catalysed by 4-hydroxy-tetrahydrodipicolinate synthase: D1817_11855.
(4) (2S,4S)-4-Hydroxy-2,3,4,5-tetrahydrodipicolinate => 2,3,4,5-Tetrahydrodipicolinate. 2,3,4,5-Tetrahydrodipicolinate + NAD+ + H2O <=> (2S,4S)-4-Hydroxy-2,3,4,5-tetrahydrodipicolinate + NADH + H+ (R04198, EC 1.17.1.8). Catalysed by 4-hydroxy-tetrahydrodipicolinate reductase: dapB (D1817_06590). Alternatively: 2,3,4,5-Tetrahydrodipicolinate + NADP+ + H2O <=> (2S,4S)-4-Hydroxy-2,3,4,5-tetrahydrodipicolinate + NADPH + H+ (R04199, EC 1.17.1.8). Catalysed by 4-hydroxy-tetrahydrodipicolinate reductase: dapB.
(5) 2,3,4,5-Tetrahydrodipicolinate <=> LL-2,6-Diaminoheptanedioate. LL-2,6-Diaminoheptanedioate + 2-Oxoglutarate <=> 2,3,4,5-Tetrahydrodipicolinate + L-Glutamate + H2O (R07613, EC 2.6.1.83). Catalysed by LL-diaminopimelate aminotransferase: D1817_03900.
(6) LL-2,6-Diaminoheptanedioate <=> meso-2,6-Diaminoheptanedioate (R02735, EC 5.1.1.7). Catalysed by diaminopimelate epimerase: D1817_11955.
(7) meso-2,6-Diaminoheptanedioate => L-Lysine. meso-2,6-Diaminoheptanedioate <=> L-Lysine + CO2 (R00451, EC 4.1.1.20). Catalysed by diaminopimelate decarboxylase: lysA (D1817_13250).

[Reaction sequence 2 (genes listed for only part of it)]
(1) L-Aspartate => 4-Phospho-L-aspartate. Reaction R00480 (D1817_00690, D1817_14515, D1817_03790, D1817_14725), as in step 1 of reaction sequence 1.
(2) 4-Phospho-L-aspartate => L-Aspartate 4-semialdehyde. Reaction R02291 (D1817_02045), as in step 2 of reaction sequence 1.
(3) L-Aspartate 4-semialdehyde => (2S,4S)-4-Hydroxy-2,3,4,5-tetrahydrodipicolinate. Reaction R10147 (D1817_11855), as in step 3 of reaction sequence 1.
(4) (2S,4S)-4-Hydroxy-2,3,4,5-tetrahydrodipicolinate => 2,3,4,5-Tetrahydrodipicolinate. Reaction R04198 (dapB), as in step 4 of reaction sequence 1. Alternatively: Reaction R04199 (dapB), as in step 4 of reaction sequence 1.
(5) 2,3,4,5-Tetrahydrodipicolinate => N-Succinyl-2-L-amino-6-oxoheptanedioate. Succinyl-CoA + 2,3,4,5-Tetrahydrodipicolinate + H2O <=> CoA + N-Succinyl-2-L-amino-6-oxoheptanedioate (R04365, EC 2.3.1.117). Catalysed by 2,3,4,5-tetrahydropyridine-2,6-dicarboxylate N-succinyltransferase: D1817_13150.
(6) N-Succinyl-2-L-amino-6-oxoheptanedioate <=> N-Succinyl-LL-2,6-diaminoheptanedioate. N-Succinyl-LL-2,6-diaminoheptanedioate + 2-Oxoglutarate <=> N-Succinyl-2-L-amino-6-oxoheptanedioate + L-Glutamate (R04475, EC 2.6.1.17). Catalysed by acetylornithine/N-succinyldiaminopimelate aminotransferase: D1817_06360, D1817_14775.
(7) N-Succinyl-LL-2,6-diaminoheptanedioate => LL-2,6-Diaminoheptanedioate. Reaction R02734. No gene is listed for this step.
(8) LL-2,6-Diaminoheptanedioate <=> meso-2,6-Diaminoheptanedioate. Reaction R02735 (D1817_11955), as in step 6 of reaction sequence 1.
(9) meso-2,6-Diaminoheptanedioate => L-Lysine. Reaction R00451 (lysA), as in step 7 of reaction sequence 1.

[Further reactions]
  meso-2,6-Diaminoheptanedioate => UDP-N-acetylmuramoyl-L-alanyl-gamma-D-glutamyl-meso-2,6-diaminopimelate. ATP + UDP-N-acetylmuramoyl-L-alanyl-D-glutamate + meso-2,6-Diaminoheptanedioate <=> ADP + Orthophosphate + UDP-N-acetylmuramoyl-L-alanyl-gamma-D-glutamyl-meso-2,6-diaminopimelate (R02788, EC 6.3.2.13). Catalysed by UDP-N-acetylmuramoyl-L-alanyl-D-glutamate--2,6-diaminopimelate ligase: D1817_13750.
  UDP-N-acetylmuramoyl-L-alanyl-gamma-D-glutamyl-meso-2,6-diaminopimelate => UDP-N-acetylmuramoyl-L-alanyl-D-glutamyl-6-carboxy-L-lysyl-D-alanyl-D-alanine. ATP + UDP-N-acetylmuramoyl-L-alanyl-gamma-D-glutamyl-meso-2,6-diaminopimelate + D-Alanyl-D-alanine <=> ADP + Orthophosphate + UDP-N-acetylmuramoyl-L-alanyl-D-glutamyl-6-carboxy-L-lysyl-D-alanyl-D-alanine (R04617, EC 6.3.2.10). Catalysed by UDP-N-acetylmuramoyl-tripeptide--D-alanyl-D-alanine ligase: D1817_13970.
  L-Homoserine <=> L-Aspartate 4-semialdehyde. L-Homoserine + NAD+ <=> L-Aspartate 4-semialdehyde + NADH + H+ (R01773, EC 1.1.1.3). Catalysed by bifunctional aspartokinase / homoserine dehydrogenase 1: D1817_03790, D1817_14725.
  L-Homoserine <=> L-Aspartate 4-semialdehyde. L-Homoserine + NADP+ <=> L-Aspartate 4-semialdehyde + NADPH + H+ (R01775, EC 1.1.1.3). Catalysed by bifunctional aspartokinase / homoserine dehydrogenase 1: D1817_03790, D1817_14725.

This pathway is Lysine biosynthesis - Flavobacteriaceae bacterium AU392.
KEGG pathway fbq00300
Class: Metabolism > Amino acid metabolism

[Modules complete in this genome]
  Lysine biosynthesis, DAP aminotransferase pathway, aspartate => lysine (M00527)
